XMP biosynthesis via de novo pathway in Spiroplasma floricola 23-6

Class: Purine metabolism. Proteins placed by automatic annotation (unreviewed entries).

Sub-pathway: XMP from IMP
Step 1 of 1: IMP dehydrogenase (EC 1.1.1.205). Genes: guaB (SFLOR_v1c10590, A0A2K8SFH2)
  IMP + NAD(+) + H2O = XMP + NADH + H(+) [RHEA:11708]
